Carbohydrate metabolism > nucleotide sugar biosynthesis > GDP-L-fucose biosynthesis > salvage biosynthesis > bifunctional L-fucokinase and GDP-L-fucose pyrophosphorylase
Arabidopsis thaliana, MapMan bin assignment (MapMan store resource 532)

Identifier: 3.13.2.2.1
Parent bin: Carbohydrate metabolism > nucleotide sugar biosynthesis > GDP-L-fucose biosynthesis > salvage biosynthesis

Genes assigned to this bin (1):
- FKGP (L-fucokinase/GDP-L-fucose pyrophosphorylase)
